Pentose and glucuronate interconversion in Arthrobacter terricola

Class: Carbohydrate metabolism. Proteins placed by automatic annotation (unreviewed entries).

Member: glucuronate isomerase (EC 5.3.1.12). Genes: uxaC (E1809_00420, A0A4R5L0W0)
  D-glucuronate = D-fructuronate [RHEA:13049]
